L-methionine biosynthesis via de novo pathway in Massilia timonae CCUG 45783

Class: Amino-acid biosynthesis. Proteins placed by automatic annotation (unreviewed entries).

Sub-pathway: L-homoserine from L-aspartate
Step 1 of 3: aspartate kinase (EC 2.7.2.4). Genes: HMPREF9710_04294 (K9D889)
  L-aspartate + ATP = 4-phospho-L-aspartate + ADP [RHEA:23776]
Step 2 of 3: aspartate-semialdehyde dehydrogenase (EC 1.2.1.11). Genes: HMPREF9710_00007 (K9E0Z4)
  L-aspartate 4-semialdehyde + phosphate + NADP(+) = 4-phospho-L-aspartate + NADPH + H(+) [RHEA:24284]

Sub-pathway: L-methionine from L-homocysteine (MetE route)
Step 1 of 1: 5-methyltetrahydropteroyltriglutamate--homocysteine S-methyltransferase (EC 2.1.1.14). Genes: metE (HMPREF9710_00452, K9DJ15)
  5-methyltetrahydropteroyltri-L-glutamate + L-homocysteine = tetrahydropteroyltri-L-glutamate + L-methionine [RHEA:21196]

Sub-pathway: L-methionine from L-homocysteine (MetH route)
Step 1 of 1: methionine synthase (EC 2.1.1.13). Genes: HMPREF9710_03082 (K9DR69)
  (6S)-5-methyl-5,6,7,8-tetrahydrofolate + L-homocysteine = (6S)-5,6,7,8-tetrahydrofolate + L-methionine [RHEA:11172]

Sub-pathway: O-succinyl-L-homoserine from L-homoserine
Step 1 of 1: homoserine O-succinyltransferase (EC 2.3.1.46). Genes: metXS (HMPREF9710_03050, K9DWN0)
  L-homoserine + succinyl-CoA = O-succinyl-L-homoserine + CoA [RHEA:22008]

Not placed at a step:
Other members. Genes: HMPREF9710_02021 (K9DHC8)
